Clusters of the STRING functional association network
Organism: Helianthus annuus

Plasmodesmata-mediated intercellular transport, and Serine carboxypeptidases, histidine active site: GL22, A0A251U7B6, A0A251UJ30, GL52, A0A251UJW0, A0A251UX16, scp5
Ras GTPase-activating protein-binding protein, and Xylan degradation: A0A251RPQ6, A0A251RXE9, A0A251RY87, A0A251U245, A0A251U7L3
Mixed, incl. Pepsin-like domain, plant, and Multicellular organismal movement: A0A251RM65, A0A251RRD7, A0A251RUB6, A0A251S9F8, A0A251SBZ5, A0A251SCE0, A0A251SF31, A0A251SGI3, A0A251SIZ1, A0A251SRB2, A0A251SSQ1, A0A251SX21, A0A251SZL5, A0A251TA46, A0A251TBY7, A0A251TCC4, A0A251TCV9, A0A251TH73, A0A251TNY0, A0A251TRP1, A0A251U3Q0, A0A251U3Q6, A0A251U5S8, A0A251UAW7, A0A251UBX6, A0A251UEH2, A0A251UIR3, A0A251ULT6, A0A251UZ33, A0A251V285, A0A251V6E6, A0A251V8N5, A0A251VEF9, A0A251VF25, A0A251VF85, A0A251VKG2, A0A251VL32, A0A251VQP2, A0A251VR18
Mixed, incl. Pepsin-like domain, plant, and Multicellular organismal movement: A0A251RM65, A0A251RRD7, A0A251RUB6, A0A251SBZ5, A0A251SF31, A0A251SGI3, A0A251SIZ1, A0A251SRB2, A0A251SSQ1, A0A251SX21, A0A251SZL5, A0A251TA46, A0A251TCC4, A0A251TCV9, A0A251TH73, A0A251TNY0, A0A251TRP1, A0A251U3Q0, A0A251U3Q6, A0A251U5S8, A0A251UAW7, A0A251UBX6, A0A251UEH2, A0A251UIR3, A0A251ULT6, A0A251V285, A0A251V6E6, A0A251VKG2, A0A251VQP2, A0A251VR18
Pepsin-like domain, plant, and Multicellular organismal movement: A0A251SBZ5, A0A251SF31, A0A251SGI3, A0A251SIZ1, A0A251SSQ1, A0A251TCC4, A0A251TCV9, A0A251U3Q0, A0A251U3Q6, A0A251U5S8, A0A251UAW7, A0A251UBX6, A0A251UEH2, A0A251V285, A0A251VKG2, A0A251VQP2, A0A251VR18
Multicellular organismal movement, and Pepsin-like domain, plant: A0A251SBZ5, A0A251SF31, A0A251SGI3, A0A251SIZ1, A0A251SSQ1, A0A251U3Q0, A0A251U3Q6, A0A251U5S8, A0A251UAW7, A0A251V285, A0A251VKG2, A0A251VR18
Pepsin-like domain, plant, and Peptidyl-threonine dephosphorylation: A0A251SBZ5, A0A251SGI3, A0A251SIZ1, A0A251SSQ1, A0A251U5S8, A0A251V285
Mixed, incl. Fatty acid transmembrane transporter activity, and Cytosol to endoplasmic reticulum transport: A0A251RM65, A0A251RRD7, A0A251RUB6, A0A251SRB2, A0A251SX21, A0A251TA46, A0A251TH73, A0A251TRP1, A0A251UIR3, A0A251ULT6
Fatty acid transmembrane transporter activity, and Cytosol to endoplasmic reticulum transport: A0A251RUB6, A0A251SRB2, A0A251SX21, A0A251TA46, A0A251TRP1
RING domain-containing protein NIP1/2-like, and Xylanase inhibitor N-terminal: A0A251S9F8, A0A251SCE0, A0A251TBY7, A0A251V8N5, A0A251VL32
Mixed, incl. Biopterin transporter family, and Phosphatidylinositol 3- and 4-kinase: A0A251RL04, A0A251RMA9, A0A251RPJ1, A0A251RR68, A0A251RVG7, A0A251S2W8, A0A251S7C7, A0A251SBT5, A0A251SNC5, A0A251T1H3, A0A251T3H9, A0A251T4J1, A0A251T7G0, A0A251TB12, A0A251TEN7, A0A251THZ3, A0A251TUT6, A0A251TY30, A0A251U131, A0A251U3Q2, A0A251U4F8, A0A251U6P8, A0A251U8Z8, A0A251UKT6, A0A251UVI0, A0A251V088, A0A251VL18
Biopterin transporter family, and Phosphatidylinositol 3- and 4-kinase: A0A251RL04, A0A251RMA9, A0A251RPJ1, A0A251RR68, A0A251S2W8, A0A251S7C7, A0A251SBT5, A0A251SNC5, A0A251T3H9, A0A251TB12, A0A251TEN7, A0A251TUT6, A0A251U131, A0A251U3Q2, A0A251U4F8, A0A251U6P8, A0A251U8Z8, A0A251UKT6, A0A251UVI0, A0A251V088
Biopterin transporter family, and S-layer homology domain: A0A251RPJ1, A0A251RR68, A0A251SBT5, A0A251TB12, A0A251TEN7, A0A251TUT6, A0A251U131, A0A251U4F8, A0A251UKT6, A0A251UVI0, A0A251V088
Biopterin transporter family, and Transmembrane protein TMEM64: A0A251SBT5, A0A251TB12, A0A251TEN7, A0A251U4F8, A0A251UKT6, A0A251V088
BT1 family, and S-layer homology domain: A0A251RPJ1, A0A251RR68, A0A251TUT6, A0A251U131, A0A251UVI0
Phosphatidylinositol 3- and 4-kinase, and Folate-biopterin transporter: A0A251RL04, A0A251S2W8, A0A251S7C7, A0A251SNC5, A0A251T3H9, A0A251U6P8
Protein of unknown function DUF716, and Aspartyl protease: A0A251RVG7, A0A251T1H3, A0A251T4J1, A0A251T7G0, A0A251VL18
Mixed, incl. Spliceosomal complex assembly, and MADF domain: IFRH, ATPRR1, A0A251RWM7, AFC2, A0A251SE75, A0A251SH80, A0A251SJH7, A0A251SKC0, A0A251SPR6, A0A251SWB4, A0A251T686, A0A251TDB2, A0A251TJ63, A0A251TNB5, A0A251TT41, A0A251TTP4, A0A251TVL6, A0A251TVR3, A0A251TXQ2, A0A251TZ22, A0A251U3Q9, A0A251U3W3, A0A251U691, AME3, A0A251UBI8, A0A251UCJ7, A0A251UHL9, A0A251UVZ8, A0A251UWU8, A0A251V8F5, PILR2, A0A251V8S4, A0A251V8X0, A0A251V9J8, A0A251VA43, A0A251VBW6, A0A251VJI4, A0A251VLU7, A0A251VQ71, AFC1
Mixed, incl. Spliceosomal complex assembly, and MADF domain: IFRH, ATPRR1, A0A251RWM7, AFC2, A0A251SH80, A0A251SJH7, A0A251TDB2, A0A251TJ63, A0A251TT41, A0A251TTP4, A0A251TVR3, A0A251TXQ2, A0A251TZ22, A0A251U3W3, A0A251U691, AME3, A0A251UBI8, A0A251UCJ7, A0A251UHL9, A0A251UVZ8, A0A251UWU8, PILR2, A0A251V8S4, A0A251V8X0, A0A251VA43, A0A251VBW6, A0A251VJI4, A0A251VQ71, AFC1
Biosynthesis of various secondary metabolites - part 2, and Spliceosomal complex assembly: IFRH, ATPRR1, AFC2, A0A251SJH7, A0A251TDB2, A0A251TJ63, A0A251U691, A0A251UBI8, A0A251UCJ7, A0A251UHL9, A0A251UVZ8, A0A251UWU8, PILR2, A0A251V8S4, A0A251V8X0, A0A251VA43, A0A251VJI4, AFC1
Spliceosomal complex assembly, and Protein serine/threonine/tyrosine kinase activity: ATPRR1, AFC2, A0A251SJH7, A0A251TDB2, A0A251U691, A0A251UBI8, A0A251UCJ7, A0A251UVZ8, A0A251UWU8, A0A251V8X0, A0A251VJI4, AFC1
Biosynthesis of various secondary metabolites - part 2: IFRH, A0A251TJ63, A0A251UHL9, PILR2, A0A251VA43
MADF domain, and Zinc finger, double-stranded RNA binding: A0A251SH80, A0A251TT41, AME3, A0A251VBW6, A0A251VQ71
Mixed, incl. NPH3 family: A0A251SE75, A0A251SKC0, A0A251SPR6, A0A251TNB5, A0A251V8F5
Mixed, incl. FAS1 domain, and HR-like lesion-inducer: A0A251RN59, A0A251RZU0, A0A251SD19, A0A251SDN2, FLA20, A0A251SIL2, A0A251SK29, A0A251SKI3, A0A251SP06, A0A251SXJ8, A0A251TAA0, A0A251TAR6, A0A251TKC2, A0A251TKH1, A0A251TXG3, A0A251U338, A0A251U3G3, A0A251U7Y1, GLB3, FLA16, A0A251UCH4, A0A251UEA3, A0A251UYC5, A0A251V007, A0A251VBH5, A0A251VCK9, A0A251VDT8, A0A251VJM8
Mixed, incl. HR-like lesion-inducer, and Gas transport: A0A251RZU0, A0A251SD19, A0A251SDN2, A0A251SK29, A0A251SXJ8, A0A251TAR6, A0A251TXG3, A0A251U7Y1, GLB3, A0A251UEA3, A0A251UYC5, A0A251V007, A0A251VBH5, A0A251VCK9, A0A251VDT8
Mixed, incl. Gas transport, and DSBA-like thioredoxin domain: A0A251RZU0, A0A251SK29, A0A251U7Y1, GLB3, A0A251UEA3, A0A251V007
EXPERA domain, and HR-like lesion-inducer: A0A251SD19, A0A251SDN2, A0A251SXJ8, A0A251UYC5, A0A251VBH5
FAS1 domain: A0A251RN59, FLA20, A0A251SIL2, A0A251SKI3, A0A251SP06, A0A251TAA0, A0A251TKC2, A0A251TKH1, A0A251U338, A0A251U3G3, FLA16, A0A251UCH4, A0A251VJM8
FAS1 domain: FLA20, A0A251TAA0, A0A251TKC2, A0A251TKH1, A0A251U338, A0A251U3G3
Mixed, incl. Ubiquitin-ubiquitin ligase activity, and DUSP-like superfamily: A0A251RKV7, A0A251SEZ6, RKP, A0A251SRF5, A0A251SRJ8, A0A251SZ61, A0A251SZK5, A0A251T8Q0, A0A251TJ21, A0A251U7E9, A0A251VEF5, A0A251VHJ3, UBP5-2
Mixed, incl. Etioplast envelope, and TBC/RABGAPs: A0A251RKP8, A0A251RLA1, A0A251RMP9, A0A251RMT9, A0A251RP05, A0A251RSU4, A0A251RU15, A0A251RWJ4, A0A251S1I9, A0A251S902, A0A251SA75, A0A251SCP4, A0A251SDK0, A0A251SDP0, A0A251SGN8, A0A251SH54, A0A251SIW4, A0A251SKZ4, A0A251SLA8, A0A251SNW2, CIP111, A0A251SWT2, A0A251T9Q5, A0A251TA69, A0A251TFN4, A0A251THM4, A0A251TMT7, A0A251TVU0, A0A251U5B4, A0A251UBN4, A0A251UE00, A0A251UEV5, A0A251UF74, A0A251UGG4, A0A251UHC3, A0A251UIW4, A0A251UNH5, A0A251UNS2, OEP21, A0A251UTV8, A0A251UUV0, A0A251V5B6, A0A251VAC7, A0A251VDZ7, OEP24, A0A251VMM4, A0A251VQE3
Mixed, incl. Etioplast envelope, and HNH nuclease: A0A251RLA1, A0A251RMP9, A0A251RMT9, A0A251RP05, A0A251RSU4, A0A251RWJ4, A0A251S902, A0A251SA75, A0A251SCP4, A0A251SDK0, A0A251SDP0, A0A251SGN8, A0A251SH54, A0A251SIW4, A0A251SLA8, A0A251SNW2, CIP111, A0A251TFN4, A0A251TMT7, A0A251TVU0, A0A251U5B4, A0A251UBN4, A0A251UE00, A0A251UHC3, A0A251UIW4, A0A251UNH5, A0A251UNS2, OEP21, A0A251UTV8, A0A251UUV0, A0A251V5B6, A0A251VAC7, A0A251VDZ7, OEP24, A0A251VMM4
Mixed, incl. HNH nuclease, and NuA4 histone acetyltransferase complex: A0A251RLA1, A0A251RMP9, A0A251RMT9, A0A251RP05, A0A251RWJ4, A0A251S902, A0A251SA75, A0A251SDP0, A0A251SLA8, A0A251SNW2, A0A251TFN4, A0A251U5B4, A0A251UHC3, A0A251UTV8, A0A251UUV0, A0A251V5B6, A0A251VAC7, A0A251VMM4
Mostly uncharacterized, incl. BAH domain, and Synthesis of Lipoxins (LX): A0A251RLA1, A0A251RMT9, A0A251RP05, A0A251SA75, A0A251SDP0, A0A251SLA8, A0A251U5B4, A0A251UHC3, A0A251UTV8, A0A251UUV0, A0A251V5B6, A0A251VAC7
Mixed, incl. Chloroplast outer membrane: A0A251RMT9, A0A251SDP0, A0A251SLA8, A0A251U5B4, A0A251UUV0
HNH nuclease, and NuA4 histone acetyltransferase complex: A0A251RMP9, A0A251S902, A0A251SNW2, A0A251TFN4, A0A251VMM4
Mixed, incl. E3 ubiquitin-protein ligase RKP, N-terminal, and Ribosomal protein L18: A0A251RKV7, A0A251SEZ6, RKP, A0A251T8Q0, A0A251TJ21, A0A251U7E9, A0A251VEF5
Mixed, incl. Outer envelope pore protein 21, and S-adenosyl-L-methionine transport: A0A251RSU4, A0A251SCP4, A0A251SDK0, A0A251SGN8, A0A251SIW4, CIP111, A0A251TMT7, A0A251TVU0, A0A251UBN4, A0A251UE00, A0A251UIW4, OEP21, A0A251VDZ7
Mixed, incl. Regulation of triglyceride transport, and Gdt1 family: A0A251SGN8, A0A251SIW4, A0A251TVU0, A0A251UBN4, A0A251UIW4
